Pyridoxal 5'-phosphate salvage in Methyloligella halotolerans

Class: Cofactor metabolism. Proteins placed by automatic annotation (unreviewed entries).

Sub-pathway: pyridoxal 5'-phosphate from pyridoxine 5'-phosphate
Step 1 of 1: pyridoxal 5'-phosphate synthase (EC 1.4.3.5). Genes: pdxH (A7A08_02070, A0A1E2RYL9)
  pyridoxine 5'-phosphate + O2 = pyridoxal 5'-phosphate + H2O2 [RHEA:15149]
  pyridoxamine 5'-phosphate + O2 + H2O = pyridoxal 5'-phosphate + H2O2 + NH4(+) [RHEA:15817]
